# Phenazine biosynthesis - Blastochloris viridis
KEGG pathway bvr00405
Organism: Blastochloris viridis (Prokaryotes > Bacteria > Alphaproteobacteria > Blastochloris)
Projected from a reference pathway through KEGG orthologs, so not all of it need apply to this organism.
Class: Metabolism > Biosynthesis of other secondary metabolites

[Reactions]
- Chorismate => 2-Amino-2-deoxyisochorismate. 2-Amino-2-deoxyisochorismate + L-Glutamate <=> Chorismate + L-Glutamine (R08956, EC 2.6.1.86). Catalysed by 2-amino-4-deoxychorismate synthase: BVIR_2862.
- 2-Amino-2-deoxyisochorismate => (5S,6S)-6-Amino-5-hydroxycyclohexa-1,3-diene-1-carboxylate. 2-Amino-2-deoxyisochorismate + H2O <=> (5S,6S)-6-Amino-5-hydroxycyclohexa-1,3-diene-1-carboxylate + Pyruvate (R11463, EC 3.3.2.15). Catalysed by trans-2,3-dihydro-3-hydroxyanthranilic acid synthase: BVIR_2863.
- Chorismate => Anthranilate. Chorismate + L-Glutamine <=> Anthranilate + Pyruvate + L-Glutamate (R00986, EC 4.1.3.27). Catalysed by anthranilate synthase component I: BVIR_1603; anthranilate synthase component II: BVIR_1601.
